Organism: Rhodobacter xanthinilyticus. Proteins placed by automatic annotation (unreviewed entries).

Sub-pathway: glycine from L-serine
Step 1 of 1: glycine hydroxymethyltransferase (EC 2.1.2.1). Genes: glyA (LPB142_03670, A0A1D9M9J4)
  (6R)-5,10-methylene-5,6,7,8-tetrahydrofolate + glycine + H2O = (6S)-5,6,7,8-tetrahydrofolate + L-serine [RHEA:15481]

Pathway: glycine biosynthesis (amino-acid biosynthesis) in Rhodobacter xanthinilyticus.
